FMN biosynthesis in Hymenobacter lutimineralis

Class: Cofactor biosynthesis. Proteins placed by automatic annotation (unreviewed entries).

Sub-pathway: FMN from riboflavin (ATP route)
Step 1 of 1: riboflavin kinase (EC 2.7.1.26); FAD synthase (EC 2.7.7.2). Genes: FY528_12615 (A0A5D6UZ59)
  riboflavin + ATP = FMN + ADP + H(+) [RHEA:14357]
  FMN + ATP + H(+) = FAD + diphosphate [RHEA:17237]
